Organism: Dimargaris cristalligena. Proteins placed by automatic annotation (unreviewed entries).

Member: triose-phosphate isomerase (EC 5.3.1.1). Genes: BJ085DRAFT_20981 (A0A4P9ZRN1)
  D-glyceraldehyde 3-phosphate = dihydroxyacetone phosphate [RHEA:18585]
Member: phosphoenolpyruvate carboxykinase (ATP) (EC 4.1.1.49). Genes: BJ085DRAFT_14082 (A0A4P9ZUI0)
  oxaloacetate + ATP = phosphoenolpyruvate + ADP + CO2 [RHEA:18617]
Member: pyruvate carboxylase (EC 6.4.1.1). Genes: BJ085DRAFT_23312 (A0A4P9ZRC7)
  hydrogencarbonate + pyruvate + ATP = oxaloacetate + ADP + phosphate + H(+) [RHEA:20844]

Pathway: gluconeogenesis (carbohydrate biosynthesis) in Dimargaris cristalligena.
